Clusters of the STRING functional association network
Organism: Pichia membranifaciens NRRL Y-2026

Fatty acid biosynthesis: PICMEDRAFT_73908, PICMEDRAFT_10426, PICMEDRAFT_71604, PICMEDRAFT_31217, PICMEDRAFT_70122, PICMEDRAFT_14605, PICMEDRAFT_14718
Mixed, incl. Phosphopantetheine binding, and Acyl carrier protein (ACP): PICMEDRAFT_18343, PICMEDRAFT_17731, PICMEDRAFT_17917, PICMEDRAFT_17680, PICMEDRAFT_73483, PICMEDRAFT_11798
RutC-like superfamily, and Homoserine O-acetyltransferase activity: PICMEDRAFT_37724, PICMEDRAFT_74783, PICMEDRAFT_18227, PICMEDRAFT_16948, PICMEDRAFT_17153, PICMEDRAFT_47269, PICMEDRAFT_75421
Mixed, incl. Alcohol dehydrogenase-like, N-terminal, and Pentose catabolic process: PICMEDRAFT_74876, PICMEDRAFT_74556, PICMEDRAFT_18244, PICMEDRAFT_19344, PICMEDRAFT_18012, PICMEDRAFT_60277, PICMEDRAFT_74345, PICMEDRAFT_18590, PICMEDRAFT_27826, PICMEDRAFT_17387, PICMEDRAFT_17397, PICMEDRAFT_34329, PICMEDRAFT_141070, PICMEDRAFT_73332, PICMEDRAFT_148630, PICMEDRAFT_72360, PICMEDRAFT_73071, PICMEDRAFT_16287, PICMEDRAFT_16370, PICMEDRAFT_16474, PICMEDRAFT_16628, PICMEDRAFT_15480, PICMEDRAFT_71717, PICMEDRAFT_31564, PICMEDRAFT_71433, PICMEDRAFT_71988, PICMEDRAFT_10959, PICMEDRAFT_72151, PICMEDRAFT_69981, PICMEDRAFT_72071, PICMEDRAFT_11091, PICMEDRAFT_57023, PICMEDRAFT_70707, PICMEDRAFT_30591, PICMEDRAFT_71051, PICMEDRAFT_71009, PICMEDRAFT_71054
Mixed, incl. Formation of xylulose-5-phosphate, and KR domain: PICMEDRAFT_74556, PICMEDRAFT_74345, PICMEDRAFT_18590, PICMEDRAFT_27826, PICMEDRAFT_17387, PICMEDRAFT_17397, PICMEDRAFT_34329, PICMEDRAFT_141070, PICMEDRAFT_73332, PICMEDRAFT_73071, PICMEDRAFT_16287, PICMEDRAFT_16370, PICMEDRAFT_16628, PICMEDRAFT_15480, PICMEDRAFT_71717, PICMEDRAFT_71988, PICMEDRAFT_10959, PICMEDRAFT_72071, PICMEDRAFT_57023, PICMEDRAFT_70707, PICMEDRAFT_30591, PICMEDRAFT_71051, PICMEDRAFT_71054
Mixed, incl. Formation of xylulose-5-phosphate, and KR domain: PICMEDRAFT_74556, PICMEDRAFT_74345, PICMEDRAFT_141070, PICMEDRAFT_73332, PICMEDRAFT_73071, PICMEDRAFT_16287, PICMEDRAFT_16370, PICMEDRAFT_16628, PICMEDRAFT_15480, PICMEDRAFT_71988, PICMEDRAFT_10959, PICMEDRAFT_72071, PICMEDRAFT_57023, PICMEDRAFT_70707, PICMEDRAFT_30591, PICMEDRAFT_71051, PICMEDRAFT_71054
Mixed, incl. Formation of xylulose-5-phosphate, and Alditol metabolic process: PICMEDRAFT_74345, PICMEDRAFT_73332, PICMEDRAFT_73071, PICMEDRAFT_16287, PICMEDRAFT_16370, PICMEDRAFT_71988, PICMEDRAFT_72071, PICMEDRAFT_57023, PICMEDRAFT_71051, PICMEDRAFT_71054
Formation of xylulose-5-phosphate, and D-xylose:NADP reductase activity: PICMEDRAFT_74345, PICMEDRAFT_73332, PICMEDRAFT_73071, PICMEDRAFT_71051, PICMEDRAFT_71054
Budding cell apical bud growth: PICMEDRAFT_18520, PICMEDRAFT_17986, PICMEDRAFT_16146, PICMEDRAFT_35021, PICMEDRAFT_18826, PICMEDRAFT_70927
Mixed, incl. The retinoid cycle in cones (daylight vision), and Sulfuric ester hydrolase activity: PICMEDRAFT_141070, PICMEDRAFT_16628, PICMEDRAFT_15480, PICMEDRAFT_70707, PICMEDRAFT_30591
Mixed, incl. Nem1-Spo7 phosphatase complex, and Amino acid catabolic process to alcohol via Ehrlich pathway: PICMEDRAFT_18590, PICMEDRAFT_27826, PICMEDRAFT_17387, PICMEDRAFT_17397, PICMEDRAFT_34329, PICMEDRAFT_71717
Alcohol dehydrogenase-like, N-terminal, and Arabinose catabolic process: PICMEDRAFT_74876, PICMEDRAFT_18244, PICMEDRAFT_19344, PICMEDRAFT_18012, PICMEDRAFT_60277, PICMEDRAFT_148630, PICMEDRAFT_72360, PICMEDRAFT_16474, PICMEDRAFT_31564, PICMEDRAFT_71433, PICMEDRAFT_72151, PICMEDRAFT_69981, PICMEDRAFT_11091, PICMEDRAFT_71009
Alcohol dehydrogenase (NAD+) activity, and Cellular response to aldehyde: PICMEDRAFT_148630, PICMEDRAFT_72360, PICMEDRAFT_16474, PICMEDRAFT_71433, PICMEDRAFT_69981, PICMEDRAFT_71009
Mixed, incl. Oxidoreductase Oye-like, and The retinoid cycle in cones (daylight vision): PICMEDRAFT_18561, PICMEDRAFT_67488, PICMEDRAFT_71785, PICMEDRAFT_70392, PICMEDRAFT_9438, PICMEDRAFT_70897
Mixed, incl. Glycosaminoglycan degradation, and Cupin-like domain 8: PICMEDRAFT_73303, PICMEDRAFT_17154, PICMEDRAFT_136436, PICMEDRAFT_15488, PICMEDRAFT_72271, PICMEDRAFT_9708, PICMEDRAFT_14784
Mixed, incl. Glutamine family amino acid metabolic process, and Metabolism of polyamines: PICMEDRAFT_60718, PICMEDRAFT_37696, PICMEDRAFT_18443, PICMEDRAFT_74775, PICMEDRAFT_74793, PICMEDRAFT_18438, PICMEDRAFT_37561, PICMEDRAFT_18351, PICMEDRAFT_18000, PICMEDRAFT_18527, PICMEDRAFT_73800, PICMEDRAFT_73839, PICMEDRAFT_74609, PICMEDRAFT_18345, PICMEDRAFT_74048, PICMEDRAFT_13024, PICMEDRAFT_24149, PICMEDRAFT_60207, PICMEDRAFT_16857, PICMEDRAFT_35167, PICMEDRAFT_34534, PICMEDRAFT_73286, PICMEDRAFT_17100, PICMEDRAFT_17123, PICMEDRAFT_73600, PICMEDRAFT_24737, PICMEDRAFT_72280, PICMEDRAFT_16121, PICMEDRAFT_20203, PICMEDRAFT_25367, PICMEDRAFT_16275, PICMEDRAFT_72845, PICMEDRAFT_17367, PICMEDRAFT_72975, PICMEDRAFT_15116, PICMEDRAFT_72651, PICMEDRAFT_139204, PICMEDRAFT_10144, PICMEDRAFT_15637, PICMEDRAFT_30782, PICMEDRAFT_15746, PICMEDRAFT_67117, PICMEDRAFT_10847, PICMEDRAFT_71984, PICMEDRAFT_72074, PICMEDRAFT_58195, PICMEDRAFT_14192, PICMEDRAFT_8934, PICMEDRAFT_70412, PICMEDRAFT_70216, PICMEDRAFT_70648, PICMEDRAFT_70880, PICMEDRAFT_57446, PICMEDRAFT_71076, PICMEDRAFT_71085
Glutamine family amino acid metabolic process, and Metabolism of polyamines: PICMEDRAFT_60718, PICMEDRAFT_37696, PICMEDRAFT_18443, PICMEDRAFT_18438, PICMEDRAFT_37561, PICMEDRAFT_18351, PICMEDRAFT_18527, PICMEDRAFT_73800, PICMEDRAFT_73839, PICMEDRAFT_74048, PICMEDRAFT_24149, PICMEDRAFT_60207, PICMEDRAFT_16857, PICMEDRAFT_34534, PICMEDRAFT_73286, PICMEDRAFT_17123, PICMEDRAFT_73600, PICMEDRAFT_24737, PICMEDRAFT_16121, PICMEDRAFT_20203, PICMEDRAFT_25367, PICMEDRAFT_16275, PICMEDRAFT_72975, PICMEDRAFT_15116, PICMEDRAFT_72651, PICMEDRAFT_139204, PICMEDRAFT_10144, PICMEDRAFT_15637, PICMEDRAFT_30782, PICMEDRAFT_15746, PICMEDRAFT_67117, PICMEDRAFT_10847, PICMEDRAFT_71984, PICMEDRAFT_72074, PICMEDRAFT_58195, PICMEDRAFT_14192, PICMEDRAFT_70216, PICMEDRAFT_70648, PICMEDRAFT_70880, PICMEDRAFT_57446, PICMEDRAFT_71076, PICMEDRAFT_71085
Mixed, incl. Glutamine family amino acid biosynthetic process, and Biotin biosynthetic process: PICMEDRAFT_60718, PICMEDRAFT_37696, PICMEDRAFT_18438, PICMEDRAFT_37561, PICMEDRAFT_18351, PICMEDRAFT_18527, PICMEDRAFT_73800, PICMEDRAFT_74048, PICMEDRAFT_60207, PICMEDRAFT_16857, PICMEDRAFT_34534, PICMEDRAFT_73286, PICMEDRAFT_17123, PICMEDRAFT_73600, PICMEDRAFT_24737, PICMEDRAFT_16121, PICMEDRAFT_25367, PICMEDRAFT_16275, PICMEDRAFT_15116, PICMEDRAFT_72651, PICMEDRAFT_139204, PICMEDRAFT_10144, PICMEDRAFT_15637, PICMEDRAFT_15746, PICMEDRAFT_71984, PICMEDRAFT_58195, PICMEDRAFT_70216, PICMEDRAFT_70648, PICMEDRAFT_70880, PICMEDRAFT_71076, PICMEDRAFT_71085
Glutamine family amino acid biosynthetic process, and Asparagine synthase: PICMEDRAFT_37696, PICMEDRAFT_18438, PICMEDRAFT_18351, PICMEDRAFT_73800, PICMEDRAFT_74048, PICMEDRAFT_60207, PICMEDRAFT_16857, PICMEDRAFT_34534, PICMEDRAFT_73286, PICMEDRAFT_17123, PICMEDRAFT_73600, PICMEDRAFT_24737, PICMEDRAFT_16121, PICMEDRAFT_25367, PICMEDRAFT_15116, PICMEDRAFT_72651, PICMEDRAFT_10144, PICMEDRAFT_15637, PICMEDRAFT_15746, PICMEDRAFT_71984, PICMEDRAFT_58195, PICMEDRAFT_70216, PICMEDRAFT_70648, PICMEDRAFT_70880, PICMEDRAFT_71076, PICMEDRAFT_71085
Proline metabolic process, and Oxidoreductase activity, acting on the CH-NH2 group of donors, NAD or NADP as acceptor: PICMEDRAFT_37696, PICMEDRAFT_73800, PICMEDRAFT_74048, PICMEDRAFT_73286, PICMEDRAFT_17123, PICMEDRAFT_15116, PICMEDRAFT_72651, PICMEDRAFT_15746, PICMEDRAFT_71984, PICMEDRAFT_58195, PICMEDRAFT_70216, PICMEDRAFT_70880, PICMEDRAFT_71076
Oxidoreductase activity, acting on the CH-NH2 group of donors, NAD or NADP as acceptor, and Electron transport from NADPH to Ferredoxin: PICMEDRAFT_37696, PICMEDRAFT_74048, PICMEDRAFT_73286, PICMEDRAFT_71984, PICMEDRAFT_70216, PICMEDRAFT_71076
Proline metabolic process: PICMEDRAFT_17123, PICMEDRAFT_15116, PICMEDRAFT_72651, PICMEDRAFT_15746, PICMEDRAFT_58195
Mixed, incl. Peptidyl-threonine modification, and Galactose oxidase, central domain: PICMEDRAFT_22224, PICMEDRAFT_35663, PICMEDRAFT_77876, PICMEDRAFT_14219, PICMEDRAFT_14893
Arginine metabolic process: PICMEDRAFT_18351, PICMEDRAFT_16857, PICMEDRAFT_34534, PICMEDRAFT_73600, PICMEDRAFT_24737, PICMEDRAFT_16121, PICMEDRAFT_25367, PICMEDRAFT_10144, PICMEDRAFT_15637, PICMEDRAFT_70648, PICMEDRAFT_71085
Arginine biosynthetic process: PICMEDRAFT_18351, PICMEDRAFT_16857, PICMEDRAFT_34534, PICMEDRAFT_24737, PICMEDRAFT_16121, PICMEDRAFT_70648
Metabolism of polyamines, and Flavin amine oxidase: PICMEDRAFT_18443, PICMEDRAFT_73839, PICMEDRAFT_24149, PICMEDRAFT_20203, PICMEDRAFT_72975, PICMEDRAFT_30782, PICMEDRAFT_67117, PICMEDRAFT_10847, PICMEDRAFT_72074, PICMEDRAFT_14192, PICMEDRAFT_57446
Flavin amine oxidase, and Agmatine biosynthesis: PICMEDRAFT_73839, PICMEDRAFT_20203, PICMEDRAFT_72074, PICMEDRAFT_14192, PICMEDRAFT_57446
Deaminated glutathione amidase activity, and Peptidase M20A: PICMEDRAFT_18000, PICMEDRAFT_18345, PICMEDRAFT_35167, PICMEDRAFT_72845, PICMEDRAFT_8934, PICMEDRAFT_70412
Mixed, incl. Pyrimidine metabolism, and O2/CO2 exchange in erythrocytes: PICMEDRAFT_18528, PICMEDRAFT_18431, PICMEDRAFT_18444, PICMEDRAFT_13639, PICMEDRAFT_18388, PICMEDRAFT_18126, PICMEDRAFT_18949, PICMEDRAFT_18327, PICMEDRAFT_73791, PICMEDRAFT_18299, PICMEDRAFT_74002, PICMEDRAFT_74082, PICMEDRAFT_16871, PICMEDRAFT_36401, PICMEDRAFT_17155, PICMEDRAFT_26079, PICMEDRAFT_72285, PICMEDRAFT_16999, PICMEDRAFT_72535, PET112, PICMEDRAFT_72906, PICMEDRAFT_58563, PICMEDRAFT_10059, PICMEDRAFT_15257, PICMEDRAFT_30902, HER2, PICMEDRAFT_71538, PICMEDRAFT_15566, PICMEDRAFT_71787, PICMEDRAFT_15714, PICMEDRAFT_15498, PICMEDRAFT_21365, PICMEDRAFT_13963, PICMEDRAFT_31294, PICMEDRAFT_14176, PICMEDRAFT_14350, PICMEDRAFT_14484, PICMEDRAFT_14338, PICMEDRAFT_14825, PICMEDRAFT_57539, PICMEDRAFT_14826, PICMEDRAFT_30262
Mixed, incl. O2/CO2 exchange in erythrocytes, and De novo UMP biosynthetic process: PICMEDRAFT_18528, PICMEDRAFT_18444, PICMEDRAFT_13639, PICMEDRAFT_18388, PICMEDRAFT_18949, PICMEDRAFT_18327, PICMEDRAFT_18299, PICMEDRAFT_74002, PICMEDRAFT_74082, PICMEDRAFT_17155, PICMEDRAFT_26079, PICMEDRAFT_72285, PICMEDRAFT_16999, PICMEDRAFT_72535, PICMEDRAFT_72906, PICMEDRAFT_58563, PICMEDRAFT_15257, PICMEDRAFT_30902, PICMEDRAFT_71538, PICMEDRAFT_71787, PICMEDRAFT_15498, PICMEDRAFT_13963, PICMEDRAFT_14176, PICMEDRAFT_14350, PICMEDRAFT_14338, PICMEDRAFT_14825, PICMEDRAFT_57539, PICMEDRAFT_14826, PICMEDRAFT_30262
Mixed, incl. De novo UMP biosynthetic process, and Carbamoyl-phosphate synthase (glutamine-hydrolyzing) activity: PICMEDRAFT_18444, PICMEDRAFT_13639, PICMEDRAFT_18327, PICMEDRAFT_18299, PICMEDRAFT_74082, PICMEDRAFT_17155, PICMEDRAFT_72285, PICMEDRAFT_16999, PICMEDRAFT_72906, PICMEDRAFT_58563, PICMEDRAFT_15257, PICMEDRAFT_30902, PICMEDRAFT_71538, PICMEDRAFT_15498, PICMEDRAFT_14825, PICMEDRAFT_14826, PICMEDRAFT_30262
De novo UMP biosynthetic process, and Aspartate carbamoyltransferase activity: PICMEDRAFT_18327, PICMEDRAFT_18299, PICMEDRAFT_74082, PICMEDRAFT_17155, PICMEDRAFT_16999, PICMEDRAFT_72906, PICMEDRAFT_15257, PICMEDRAFT_30902, PICMEDRAFT_15498, PICMEDRAFT_30262
Dihydroorotase activity, and Dihydroorotate dehydrogenase: PICMEDRAFT_18299, PICMEDRAFT_74082, PICMEDRAFT_16999, PICMEDRAFT_15257, PICMEDRAFT_15498
Proteasome, and Aquaporin-like: PICMEDRAFT_13588, PICMEDRAFT_74646, PICMEDRAFT_18383, PICMEDRAFT_24715, PICMEDRAFT_18125, PICMEDRAFT_35631, PICMEDRAFT_73681, PICMEDRAFT_157855, PICMEDRAFT_157117, PICMEDRAFT_73852, PICMEDRAFT_74671, PICMEDRAFT_74031, PICMEDRAFT_74067, PICMEDRAFT_74091, PICMEDRAFT_74520, PICMEDRAFT_16846, PICMEDRAFT_73181, PICMEDRAFT_12158, PICMEDRAFT_12695, PICMEDRAFT_21054, PICMEDRAFT_17140, PICMEDRAFT_34588, PICMEDRAFT_17886, PICMEDRAFT_17692, PICMEDRAFT_148322, PICMEDRAFT_16851, PICMEDRAFT_73611, PICMEDRAFT_35340, PICMEDRAFT_72648, PICMEDRAFT_73363, PICMEDRAFT_72912, PICMEDRAFT_15269, PICMEDRAFT_71478, PICMEDRAFT_16668, PICMEDRAFT_16728, PICMEDRAFT_71937, PICMEDRAFT_121188, PICMEDRAFT_57926, PICMEDRAFT_71956, PICMEDRAFT_15958, PICMEDRAFT_16071, PICMEDRAFT_70016, PICMEDRAFT_70112, PICMEDRAFT_56715, PICMEDRAFT_14073, PICMEDRAFT_84111, PICMEDRAFT_30516, PICMEDRAFT_14843, PICMEDRAFT_71026, PICMEDRAFT_71056, PICMEDRAFT_70949
Oxidoreductase FAD-binding domain, and Cytochrome b5, heme-binding site: PICMEDRAFT_18528, PICMEDRAFT_18388, PICMEDRAFT_72535, PICMEDRAFT_71787, PICMEDRAFT_14176, PICMEDRAFT_14350, PICMEDRAFT_57539
Proteasome: PICMEDRAFT_13588, PICMEDRAFT_18383, PICMEDRAFT_18125, PICMEDRAFT_35631, PICMEDRAFT_73681, PICMEDRAFT_157855, PICMEDRAFT_157117, PICMEDRAFT_73852, PICMEDRAFT_74671, PICMEDRAFT_74031, PICMEDRAFT_74067, PICMEDRAFT_74520, PICMEDRAFT_16846, PICMEDRAFT_73181, PICMEDRAFT_12158, PICMEDRAFT_21054, PICMEDRAFT_34588, PICMEDRAFT_17886, PICMEDRAFT_17692, PICMEDRAFT_148322, PICMEDRAFT_16851, PICMEDRAFT_73611, PICMEDRAFT_35340, PICMEDRAFT_72648, PICMEDRAFT_73363, PICMEDRAFT_72912, PICMEDRAFT_15269, PICMEDRAFT_71478, PICMEDRAFT_16668, PICMEDRAFT_16728, PICMEDRAFT_71937, PICMEDRAFT_57926, PICMEDRAFT_15958, PICMEDRAFT_70016, PICMEDRAFT_70112, PICMEDRAFT_56715, PICMEDRAFT_14073, PICMEDRAFT_84111, PICMEDRAFT_30516, PICMEDRAFT_14843, PICMEDRAFT_71026, PICMEDRAFT_71056, PICMEDRAFT_70949
Alpha-mannosyltransferase, and glutamyl-tRNA(Gln) amidotransferase complex: PICMEDRAFT_18431, PICMEDRAFT_18126, PICMEDRAFT_73791, PICMEDRAFT_16871, PET112, HER2, PICMEDRAFT_15566, PICMEDRAFT_21365, PICMEDRAFT_31294, PICMEDRAFT_14484
glutamyl-tRNA(Gln) amidotransferase complex, and Amidase: PICMEDRAFT_18431, PICMEDRAFT_73791, PET112, HER2, PICMEDRAFT_21365
Alpha-mannosyltransferase: PICMEDRAFT_18126, PICMEDRAFT_16871, PICMEDRAFT_15566, PICMEDRAFT_31294, PICMEDRAFT_14484
Glycolysis, and Pentose-phosphate shunt: PICMEDRAFT_74812, PICMEDRAFT_74588, PICMEDRAFT_74694, PICMEDRAFT_18415, PICMEDRAFT_74806, PICMEDRAFT_74476, PICMEDRAFT_36247, PICMEDRAFT_78689, PICMEDRAFT_17573, PICMEDRAFT_17548, PICMEDRAFT_16940, PICMEDRAFT_17099, PICMEDRAFT_73369, PICMEDRAFT_147148, PICMEDRAFT_25028, PICMEDRAFT_35017, PICMEDRAFT_73630, PICMEDRAFT_17250, PICMEDRAFT_73294, PICMEDRAFT_34979, PICMEDRAFT_16266, PICMEDRAFT_15353, PICMEDRAFT_32063, PICMEDRAFT_71350, PICMEDRAFT_71874, PICMEDRAFT_15743, PICMEDRAFT_15771, PICMEDRAFT_58018, PICMEDRAFT_71726, PICMEDRAFT_72184, PICMEDRAFT_13912, PICMEDRAFT_69992, PICMEDRAFT_13991, PICMEDRAFT_51054, PICMEDRAFT_72211, PICMEDRAFT_81917, PICMEDRAFT_19485, PICMEDRAFT_14642, PICMEDRAFT_70794, PICMEDRAFT_70696, PICMEDRAFT_14783, PICMEDRAFT_14786, PICMEDRAFT_71012, PICMEDRAFT_14788
